EMBL GEMs Halomonas korlensis CGMCC 1 6981: Nucleotides
Organism: Halomonas korlensis CGMCC 1 6981
3 reactions and 3 genes.
The model file names no subsystems; reactions are grouped by the subsystem or pathway that their identifiers have in BiGG, VMH, KEGG or MetaCyc, so a group may be only a fragment of its pathway.

- CMP + CTP <-> 2 CDP in the cytosol. Adenylate kinase, encoded by WP_089796678.1.
- CTP + DCMP <-> CDP + DCDP in the cytosol. Adenylate kinase, encoded by WP_089796678.1.
- ATP + H+ + Sulfate -> Adenosine 5'-phosphosulfate + Diphosphate in the cytosol. Sulfate adenylyltransferase (EC 2.7.7.4), encoded by WP_089795040.1 and WP_089795090.1.